A KEGG organism pathway
Organism: Brevundimonas fontaquae (Prokaryotes > Bacteria > Alphaproteobacteria > Brevundimonas)
Derived from the reference map by orthology, which does not show that the pathway is active here.
Only part of this genome's gene assignments is listed here.

Reaction sequence 1
1) L-Serine <=> O-Acetyl-L-serine. L-Serine + Acetyl-CoA <=> O-Acetyl-L-serine + CoA (R00586, EC 2.3.1.30). Catalysed by serine O-acetyltransferase: cysE (JX001_12705).
2) O-Acetyl-L-serine + Hydrogen sulfide => L-Cysteine. O-Acetyl-L-serine + Hydrogen sulfide <=> L-Cysteine + Acetate (R00897, EC 2.5.1.47). Catalysed by cysteine synthase: JX001_06890.

Further reactions
* 5'-Methylthioadenosine => 5-Methylthio-D-ribose. 5'-Methylthioadenosine + H2O <=> Adenine + 5-Methylthio-D-ribose (R01401, EC 3.2.2.9). Catalysed by adenosylhomocysteine nucleosidase: JX001_07615.
* 5'-Methylthioadenosine => S-Methyl-5-thio-D-ribose 1-phosphate. 5'-Methylthioadenosine + Orthophosphate <=> Adenine + S-Methyl-5-thio-D-ribose 1-phosphate (R01402, EC 2.4.2.28). Catalysed by purine-nucleoside/S-methyl-5'-thioadenosine phosphorylase / adenosine deaminase: pgeF (JX001_06685).
* L-Aspartate => 4-Phospho-L-aspartate. ATP + L-Aspartate <=> ADP + 4-Phospho-L-aspartate (R00480, EC 2.7.2.4). Catalysed by aspartate kinase: JX001_00875.
* O-Succinyl-L-homoserine => L-Cystathionine. O-Succinyl-L-homoserine + L-Cysteine <=> L-Cystathionine + Succinate (R03260, EC 2.5.1.48). Catalysed by cystathionine gamma-synthase: metB (JX001_15470).
* L-Cystathionine => L-Homocysteine. L-Cystathionine + H2O <=> L-Homocysteine + Ammonia + Pyruvate (R01286, EC 4.4.1.13). Catalysed by cysteine-S-conjugate beta-lyase: metC (JX001_10330).
* S-Adenosyl-L-homocysteine => S-Ribosyl-L-homocysteine. S-Adenosyl-L-homocysteine + H2O <=> S-Ribosyl-L-homocysteine + Adenine (R00194, EC 3.2.2.9). Catalysed by adenosylhomocysteine nucleosidase: JX001_07615.
* L-Cystathionine <=> L-Cysteine. L-Cystathionine + H2O <=> L-Cysteine + Ammonia + 2-Oxobutanoate (R01001, EC 4.4.1.1). Catalysed by cystathionine gamma-lyase: JX001_12765.
* O-Acetyl-L-homoserine => L-Homocysteine. O-Acetyl-L-homoserine + Thiosulfate + Thioredoxin + H+ <=> L-Homocysteine + Sulfite + Thioredoxin disulfide + Acetate (R02026). Catalysed by cystathionine gamma-synthase: metB.
* O-Acetyl-L-homoserine => L-Cystathionine. O-Acetyl-L-homoserine + L-Cysteine <=> L-Cystathionine + Acetate (R03217, EC 2.5.1.48). Catalysed by cystathionine gamma-synthase: metB.
* O-Succinyl-L-homoserine => 2-Oxobutanoate. O-Succinyl-L-homoserine + H2O <=> 2-Oxobutanoate + Succinate + Ammonia (R00999, EC 2.5.1.48). Catalysed by cystathionine gamma-synthase: metB.
* (S)-2-Aminobutanoate => gamma-L-Glutamyl-L-2-aminobutyrate. ATP + L-Glutamate + (S)-2-Aminobutanoate <=> ADP + Orthophosphate + gamma-L-Glutamyl-L-2-aminobutyrate (R10993, EC 6.3.2.2). Catalysed by glutamate---cysteine ligase: JX001_15130.
* O-Succinyl-L-homoserine => L-Homocysteine. O-Succinyl-L-homoserine + Hydrogen sulfide <=> L-Homocysteine + Succinate (R01288, EC 2.5.1.48). Catalysed by cystathionine gamma-synthase: metB.
* L-Cysteine <=> Pyruvate. L-Cysteine + H2O <=> Hydrogen sulfide + Pyruvate + Ammonia (R00782, EC 4.4.1.1, 4.4.1.13). Catalysed by cystathionine gamma-lyase: JX001_12765; cysteine-S-conjugate beta-lyase: metC.
* Mercaptopyruvate => Pyruvate. Mercaptopyruvate + Thioredoxin <=> Hydrogen sulfide + Pyruvate + Thioredoxin disulfide (R03105, EC 2.8.1.2). Catalysed by thiosulfate/3-mercaptopyruvate sulfurtransferase: sseA (JX001_10315).
* L-Cystine => Thiocysteine. L-Cystine + H2O <=> Pyruvate + Ammonia + Thiocysteine (R02408, EC 4.4.1.1, 4.4.1.13). Catalysed by cystathionine gamma-lyase: JX001_12765; cysteine-S-conjugate beta-lyase: metC.
* 3-Phosphonooxypyruvate <=> 3-Phospho-D-glycerate. 3-Phospho-D-glycerate + NAD+ <=> 3-Phosphonooxypyruvate + NADH + H+ (R01513, EC 1.1.1.95). Catalysed by D-3-phosphoglycerate dehydrogenase / 2-oxoglutarate reductase: serA (JX001_13400).
* O-Phospho-L-serine => L-Cysteine. O-Phospho-L-serine + Hydrogen sulfide <=> L-Cysteine + Orthophosphate (R07274, EC 2.5.1.47). Catalysed by cysteine synthase: JX001_06890.
* (2R)-3-Sulfolactate <=> 3-Sulfopyruvate. (2R)-3-Sulfolactate + NAD+ <=> 3-Sulfopyruvate + NADH + H+ (R07136, EC 1.1.1.37). Catalysed by malate dehydrogenase: mdh (JX001_03545), JX001_07915, JX001_11255.

Name of this pathway: Cysteine and methionine metabolism - Brevundimonas fontaquae
KEGG pathway bfq00270
Class: Metabolism > Amino acid metabolism

Cysteine and methionine are sulfur-containing amino acids. Cysteine is synthesized from serine through different pathways in different organism groups. In bacteria and plants, cysteine is converted from serine (via acetylserine) by transfer of hydrogen sulfide. In animals, methionine-derived homocysteine is used as sulfur source and its condensation product with serine (cystathionine) is converted to cysteine. Cysteine is metabolized to pyruvate in multiple routes. Methionine is an essential amino acid, which animals cannot synthesize. In bacteria and plants, methionine is synthesized from aspartate. S-Adenosylmethionine (SAM), synthesized from methionine and ATP, is a methyl group donor in many important transfer reactions including DNA methylation for regulation of gene expression. SAM may also be used to regenerate methionine in the methionine salvage pathway.

Modules complete in this genome
* Cysteine biosynthesis, serine => cysteine (M00021)
